Protein modification > phosphorylation > protein serine/threonine phosphatase superfamily > PPM/PP2C Mn/Mg-dependent phosphatase families > clade B phosphatase
Cenchrus purpureus, MapMan bin assignment (PLAZA 5.0)

Identifier: 18.4.25.2.2
Parent bin: Protein modification > phosphorylation > protein serine/threonine phosphatase superfamily > PPM/PP2C Mn/Mg-dependent phosphatase families

Genes assigned to this bin (6):
GWHGAORA005165, GWHGAORA055623, GWHGAORA039999, GWHGAORA042506, GWHGAORA005150, GWHGAORA027199
